MapMan bin: Cytoskeleton organisation > microtubular network > Kinesin microtubule-based motor protein activities > motor protein (Kinesin-1)
Species: Manihot esculenta
Database: MapMan bin assignment (MapMan store resource 540)
Identifier: 20.1.3.1
Parent bin: Cytoskeleton organisation > microtubular network > Kinesin microtubule-based motor protein activities

Genes assigned to this bin (1):
- LOC110620656 (kinesin-like protein KIN-1)
